EMBL GEMs Dethiobacter alkaliphilus AHT 1: Transport
Organism: Dethiobacter alkaliphilus AHT 1
40 reactions and 43 genes.
The model file names no subsystems; reactions are grouped by the subsystem or pathway that their identifiers have in BiGG, VMH, KEGG or MetaCyc, so a group may be only a fragment of its pathway.

1. 2 Phosphoglycolate transport inout via proton symport
   H+ [extracellular space] + 2-Phosphoglycolate [extracellular space] <-> 2-Phosphoglycolate [cytosol] + H+ [cytosol]

2. 3  UMP transport in via proton symport
   3'-UMP [extracellular space] + H+ [extracellular space] <-> H+ [cytosol] + 3'-UMP [cytosol]

3. 4 aminobenzoate extracellular to cytosol
   4-Aminobenzoate [extracellular space] <-> 4-Aminobenzoate [cytosol]

4. L-alanine transport via ABC system
   ATP [cytosol] + H2O [cytosol] + L-Alanine [extracellular space] -> ADP [cytosol] + L-Alanine [cytosol] + H+ [cytosol] + Phosphate [cytosol]
   Genes: WP_008516725.1 and WP_008516726.1 and WP_008516727.1 and WP_008516728.1 and WP_008516730.1

5. L aspartate reversible transport via proton symport
   L-Aspartate [extracellular space] + H+ [extracellular space] <-> L-Aspartate [cytosol] + H+ [cytosol]
   Genes: WP_008517494.1

6. Calcium efflux  via ABC system, EC 3.6.3, 3.6.3.8
   ATP [cytosol] + Calcium [cytosol] + H2O [cytosol] -> ADP [cytosol] + H+ [cytosol] + Phosphate [cytosol] + Calcium [extracellular space]
   Genes: WP_008517653.1

7. Cadminum transport out via antiport
   Cadmium [cytosol] + H+ [extracellular space] + Potassium [extracellular space] -> H+ [cytosol] + Potassium [cytosol] + Cadmium [extracellular space]

8. Choline transport via ABC system
   ATP [cytosol] + H2O [cytosol] + Choline [extracellular space] -> ADP [cytosol] + Choline [cytosol] + H+ [cytosol] + Phosphate [cytosol]
   Genes: WP_008515240.1 and WP_008518858.1

9. Citrate transport in via Ni complex
   Citrate [extracellular space] + H+ [extracellular space] + Nickel [extracellular space] -> Citrate [cytosol] + H+ [cytosol] + Nickel [cytosol]

10. Cobalt transport via ABC system
   ATP [cytosol] + H2O [cytosol] + Co2+ [extracellular space] -> ADP [cytosol] + Co2+ [cytosol] + H+ [cytosol] + Phosphate [cytosol]
   Genes: WP_008516271.1 and WP_008516272.1 and WP_040378705.1

11. L-carnitine transport via ABC system
   ATP [cytosol] + H2O [cytosol] + L-Carnitine [extracellular space] -> ADP [cytosol] + L-Carnitine [cytosol] + H+ [cytosol] + Phosphate [cytosol]
   Genes: WP_008515240.1 and WP_008518858.1

12. Chromate transport out via proton antiport
   H+ [extracellular space] + Chromate [cytosol] -> H+ [cytosol] + Chromate [extracellular space]
   Genes: WP_008514045.1

13. Copper export via ATPase, EC 3.6.3.4
   ATP [cytosol] + Cu2+ [cytosol] + H2O [cytosol] -> ADP [cytosol] + H+ [cytosol] + Phosphate [cytosol] + Cu2+ [extracellular space]
   Genes: WP_008516874.1 or WP_008518552.1 or WP_008519082.1

14. Iron (II) transport via ABC system
   ATP [cytosol] + H2O [cytosol] + Fe2+ [extracellular space] -> ADP [cytosol] + Fe2+ [cytosol] + H+ [cytosol] + Phosphate [cytosol]
   Genes: WP_008513727.1 or WP_008513785.1 or WP_008515447.1

15. Fumarate reversible transport via symport
   Fumarate [extracellular space] + H+ [extracellular space] <-> Fumarate [cytosol] + H+ [cytosol]
   Genes: WP_008516089.1

16. Galactitol transport via PEP:Pyr PTS
   Phosphoenolpyruvate [cytosol] + Galactitol [extracellular space] -> Galactitol 1-phosphate [cytosol] + Pyruvate [cytosol]

17. D-galacturonate transport via proton symport, reversible
   D-Galacturonate [extracellular space] + H+ [extracellular space] <-> D-Galacturonate [cytosol] + H+ [cytosol]
   Genes: WP_008516938.1 or WP_008518377.1 or WP_083798727.1

18. D-glucuronate transport via proton symport, reversible
   D-Glucuronate [extracellular space] + H+ [extracellular space] <-> D-Glucuronate [cytosol] + H+ [cytosol]
   Genes: WP_008516938.1 or WP_008518377.1 or WP_083798727.1

19. L-glutamine transport via ABC system, EC 3.6.3.21
   ATP [cytosol] + H2O [cytosol] + L-Glutamine [extracellular space] -> ADP [cytosol] + L-Glutamine [cytosol] + H+ [cytosol] + Phosphate [cytosol]
   Genes: WP_008514160.1 and WP_008514162.1 and WP_008516684.1

20. L-glutamate transport via ABC system, EC 3.6.3.21
   ATP [cytosol] + H2O [cytosol] + L-Glutamate [extracellular space] -> ADP [cytosol] + L-Glutamate [cytosol] + H+ [cytosol] + Phosphate [cytosol]
   Genes: WP_008514164.1 and WP_008517599.1

21. L glutamate transport via proton symport  reversible
   L-Glutamate [extracellular space] + H+ [extracellular space] <-> L-Glutamate [cytosol] + H+ [cytosol]
   Genes: WP_008516928.1 or WP_008517494.1

22. Glucan transport via ATP transporter
   ATP [cytosol] + H2O [cytosol] + Beta-1,3/1,4-glucan (Barley, n=4, Glc beta1->3,4 Glc) [extracellular space] -> ADP [cytosol] + H+ [cytosol] + Phosphate [cytosol] + Beta-1,3/1,4-glucan (Barley, n=4, Glc beta1->3,4 Glc) [cytosol]

23. Na+/glutamate symport
   L-Glutamate [extracellular space] + Sodium [extracellular space] -> L-Glutamate [cytosol] + Sodium [cytosol]
   Genes: WP_008516928.1 or WP_008517494.1

24. Glycine betaine transport via ABC system
   ATP [cytosol] + H2O [cytosol] + Glycine betaine [extracellular space] -> ADP [cytosol] + Glycine betaine [cytosol] + H+ [cytosol] + Phosphate [cytosol]
   Genes: (WP_008515240.1 and WP_008518858.1) or (WP_008517702.1 and WP_008517703.1 and WP_008517705.1)

25. Glycine betaine transport via proton symport, reversible
   Glycine betaine [extracellular space] + H+ [extracellular space] <-> Glycine betaine [cytosol] + H+ [cytosol]

26. Mercury transport
   Hg2+ [extracellular space] <-> Hg2+ [cytosol]
   Genes: WP_008516874.1

27. L histidine reversible transport via proton symport
   H+ [extracellular space] + L-Histidine [extracellular space] <-> H+ [cytosol] + L-Histidine [cytosol]
   Genes: WP_008515909.1

28. Indoleacetaldehyde transport  extracellular
   Indole 3 acetaldehyde [cytosol] <-> Indole 3 acetaldehyde [extracellular space]

29. L-isoleucine transport via ABC system
   ATP [cytosol] + H2O [cytosol] + L-Isoleucine [extracellular space] -> ADP [cytosol] + H+ [cytosol] + L-Isoleucine [cytosol] + Phosphate [cytosol]
   Genes: WP_008516725.1 and WP_008516726.1 and WP_008516727.1 and WP_008516728.1 and WP_008516730.1

30. L-leucine transport via ABC system
   ATP [cytosol] + H2O [cytosol] + L-Leucine [extracellular space] -> ADP [cytosol] + H+ [cytosol] + L-Leucine [cytosol] + Phosphate [cytosol]
   Genes: WP_008516725.1 and WP_008516726.1 and WP_008516727.1 and WP_008516728.1 and WP_008516730.1

31. L malate reversible transport via proton symport
   H+ [extracellular space] + L-Malate [extracellular space] <-> H+ [cytosol] + L-Malate [cytosol]
   Genes: WP_008516089.1

32. Magnesium transport in/out via permease (no H+)
   Magnesium [extracellular space] -> Magnesium [cytosol]
   Genes: WP_008516050.1

33. Ammonia ireversible transport (periplasm)
   H+ [periplasm] + Ammonium [periplasm] -> H+ [cytosol] + Ammonium [cytosol]
   Genes: WP_008519053.1

34. Phosphate transport in/out via three Na+ symporter
   3 Sodium [extracellular space] + Phosphate [extracellular space] -> 3 Sodium [cytosol] + Phosphate [cytosol]
   Genes: WP_008516596.1

35. L-proline transport via ABC system
   ATP [cytosol] + H2O [cytosol] + L-Proline [extracellular space] -> ADP [cytosol] + H+ [cytosol] + Phosphate [cytosol] + L-Proline [cytosol]
   Genes: (WP_008515240.1 and WP_008518858.1) or (WP_008517702.1 and WP_008517703.1 and WP_008517705.1)

36. Ferredoxin:NAD oxidoreductase ( 2 protons traslocation)
   3 H+ [cytosol] + Nicotinamide adenine dinucleotide [cytosol] + Ferredoxin (reduced form 4:2) [cytosol] -> Nicotinamide adenine dinucleotide - reduced [cytosol] + 2 H+ [extracellular space] + Ferredoxin (oxidized form 4:2) [cytosol]
   Genes: WP_008515510.1 and WP_008515511.1 and WP_008515512.1 and WP_008515514.1 and WP_008515516.1 and WP_008515517.1

37. Sulfur diffusion
   Sulfur [extracellular space] <-> Sulfur [cytosol]
   Genes: none (spontaneous)

38. Urate permease
   H+ [extracellular space] + Urate [extracellular space] <-> H+ [cytosol] + Urate [cytosol]

39. L-valine transport via ABC system
   ATP [cytosol] + H2O [cytosol] + L-Valine [extracellular space] -> ADP [cytosol] + H+ [cytosol] + Phosphate [cytosol] + L-Valine [cytosol]
   Genes: WP_008516725.1 and WP_008516726.1 and WP_008516727.1 and WP_008516728.1 and WP_008516730.1

40. Xanthine transport in via proton symport
   H+ [extracellular space] + Xanthine [extracellular space] -> H+ [cytosol] + Xanthine [cytosol]
   Genes: WP_008513691.1